Path2Models BMID000000142292: Carbon fixation pathways in prokaryotes
Organism: beta proteobacterium CB
30 reactions and 53 genes.
The model assigns no subsystems; reactions are grouped by the KEGG pathway of their KEGG reaction, so a group may be only a fragment of its pathway. Arrows are two-way because the pipeline did not curate directions.

reaction | equation | compartment | EC | gene rule | PMID
Succinate:CoA ligase (ADP-forming) | ADP + phosphate + succinyl-CoA(5-) <-> CoA + succinate(2-) + ATP | intracellular | 6.2.1.4, 6.2.1.5 | D521_1827 or D521_1828 | -
Succinate:(acceptor) oxidoreductase | H(+) + succinate(2-) + FAD <-> H(+) + FADH2 + fumarate(2-) | intracellular | 1.3.5.1, 1.3.99.1 | D521_1009 or D521_1010 or D521_1011 or D521_1012 or D521_1336 or D521_1339 or D521_1340 or D521_1341 | -
(S)-malate hydro-lyase (fumarate-forming) | H2O + fumarate(2-) <-> (S)-malate | intracellular | 4.2.1.2 | D521_0688 or D521_1338 | -
(S)-malate:NAD+ oxidoreductase | H(+) + NADH(2-) + oxaloacetate <-> NAD(+) + (S)-malate | intracellular | 1.1.1.299, 1.1.1.37, 1.1.1.38 | D521_1014 | -
succinyl-CoA:malate CoA-transferase | succinyl-CoA(5-) + (S)-malate <-> (S)-malyl-CoA + succinate(2-) | intracellular | 2.8.3.- | D521_1827 or D521_1828 | -
5-methyltetrahydrofolate:NAD+ oxidoreductase | H(+) + NADH(2-) + (6R)-5,10-methylenetetrahydrofolate <-> 5-methyltetrahydrofolate(2-) + NAD(+) | intracellular | 1.5.1.20 | D521_2003 | -
(S)-3-Hydroxybutanoyl-CoA:NAD+ oxidoreductase | H(+) + NADH(2-) + acetoacetyl-CoA(4-) <-> (S)-3-hydroxybutanoyl-CoA(4-) + NAD(+) | intracellular | 1.1.1.157, 1.1.1.211, 1.1.1.35 | D521_1020 or D521_1510 | -
(S)-3-Hydroxybutanoyl-CoA hydro-lyase | H2O + crotonoyl-CoA(4-) <-> (S)-3-hydroxybutanoyl-CoA(4-) | intracellular | 4.2.1.-, 4.2.1.116, 4.2.1.17, 4.2.1.55 | D521_0154 | -
isocitrate hydro-lyase (cis-aconitate-forming) | H2O + cis-aconitate(3-) <-> isocitrate(3-) | intracellular | 4.2.1.3 | D521_0939 | -
Isocitrate:NADP+ oxidoreductase (decarboxylating) | CO(2) + 2-oxoglutarate + NADPH <-> NADP(+) + isocitrate(3-) | intracellular | 1.1.1.42 | D521_0370 | -
3-hydroxypropionate:NADP+ oxidoreductase | H(+) + 3-oxopropanoate + NADPH <-> NADP(+) + 3-hydroxypropanoate | intracellular | 1.1.1.-, 1.1.1.298 | D521_0377 | -
3-oxopropanoate:NADP+ oxidoreductase (CoA-malonylating) | H(+) + malonyl-CoA(5-) + NADPH <-> CoA + 3-oxopropanoate + NADP(+) | intracellular | 1.2.1.-, 1.2.1.18, 1.2.1.75 | D521_0766 or D521_1800 | -
5,10-methylenetetrahydrofolate:NADP+ oxidoreductase | (6R)-5,10-methylenetetrahydrofolate + NADP(+) <-> (6R)-5,10-methenyltetrahydrofolate + NADPH | intracellular | 1.5.1.5 | D521_1039 | -
5,10-Methenyltetrahydrofolate 5-hydrolase (decyclizing) | H2O + (6R)-5,10-methenyltetrahydrofolate <-> H(+) + 10-formyltetrahydrofolate(2-) | intracellular | 3.5.4.9, 6.3.4.3 | D521_1039 | -
Formate:tetrahydrofolate ligase (ADP-forming) | ATP + formate + (6S)-5,6,7,8-tetrahydrofolate <-> 10-formyltetrahydrofolate(2-) + ADP + phosphate | intracellular | 3.5.4.9, 6.3.4.3 | D521_1723 or D521_1871 | -
formate:NADP+ oxidoreductase | formate + NADP(+) <-> CO(2) + NADPH | intracellular | 1.2.1.2, 1.2.1.43 | D521_0695 or D521_1186 or D521_1188 or D521_1189 | -
phosphate:oxaloacetate carboxy-lyase (adding phosphate;phosphoenolpyruvate-forming) | H(+) + oxaloacetate + phosphate <-> CO(2) + H2O + phosphoenolpyruvate | intracellular | 4.1.1.31 | D521_1578 or D521_2114 | -
carbon-monoxide,water:ferredoxin oxidoreductase | CO(2) + reduced ferredoxin <-> oxidized ferredoxin + H2O + carbon monoxide(1+) | intracellular | 1.2.7.4 | D521_1167 or D521_1168 | -
pyruvate:ferredoxin 2-oxidoreductase (CoA-acetylating) | H(+) + CO(2) + reduced ferredoxin + acetyl-CoA(4-) <-> CoA + oxidized ferredoxin + pyruvate | intracellular | 1.2.7.-, 1.2.7.1 | D521_0848 or D521_1034 or D521_1035 or D521_1036 | -
2-oxoglutarate:ferredoxin oxidoreductase (decarboxylating) | 2 H(+) + CO(2) + 2 reduced ferredoxin + succinyl-CoA(5-) <-> CoA + 2 oxidized ferredoxin + 2-oxoglutarate | intracellular | 1.2.7.3 | D521_0846 or D521_0847 or D521_0848 or D521_1034 | -
ATP:pyruvate,water phosphotransferase | H2O + pyruvate + ATP <-> 2 H(+) + AMP + phosphoenolpyruvate + phosphate | intracellular | 2.7.9.2 | D521_1233 or D521_1811 | -
citrate hydro-lyase (cis-aconitate-forming) | H2O + cis-aconitate(3-) <-> citrate | intracellular | 4.2.1.3, 4.2.1.4 | D521_0939 | -
acetyl-CoA:oxaloacetate C-acetyltransferase [(pro-S)-carboxymethyl-forming, ADP-phosphorylating] | CoA + citrate + ATP <-> acetyl-CoA(4-) + oxaloacetate + ADP + phosphate | intracellular | 2.3.3.8, 4.1.3.6 | D521_1007 or D521_0595 | -
Acetate:CoA ligase (AMP-forming) | diphosphate(3-) + AMP + acetyl-CoA(4-) <-> CoA + acetate + ATP | intracellular | 6.2.1.1 | D521_0689 | -
Acetyl-CoA:acetyl-CoA C-acetyltransferase | CoA + acetoacetyl-CoA(4-) <-> 2 acetyl-CoA(4-) | intracellular | 2.3.1.16, 2.3.1.9 | D521_0923 | -
Acetyl-CoA:carbon-dioxide ligase (ADP-forming) | H(+) + malonyl-CoA(5-) + ADP + phosphate <-> acetyl-CoA(4-) + ATP + bicarbonate | intracellular | 6.4.1.2 | D521_0212 or D521_0213 or D521_0866 or D521_0996 | -
Propanoyl-CoA:carbon-dioxide ligase (ADP-forming) | H(+) + (S)-methylmalonyl-CoA(5-) + ADP + phosphate <-> ATP + bicarbonate + propionyl-CoA(4-) | intracellular | 6.4.1.3 | D521_0908 or D521_0909 | -
(R)-Methylmalonyl-CoA CoA-carbonylmutase | succinyl-CoA(5-) <-> (R)-methylmalonyl-CoA(5-) | intracellular | 5.4.99.2 | D521_0906 | -
3-Hydroxypropionyl-CoA hydro-lyase | H2O + acryloyl-CoA(4-) <-> 3-hydroxypropanoyl-CoA(4-) | intracellular | 4.2.1.116, 4.2.1.17 | D521_0154 | -
(3S)-citramalyl-CoA hydro-lyase (mesaconyl-C4-CoA-forming) | (3S)-citramalyl-CoA(5-) <-> mesaconyl-C4-CoA + H2O | intracellular | - | D521_0597 | -